CMP-3-deoxy-D-manno-octulosonate biosynthesis

Organism: Solanum melongena
Source: EggplantCyc enzyme list, placed on PMN pathways by enzyme name (computationally predicted pathway/genome database)

Identifier: PWY-1269
Synonyms: CMP-Kdo biosynthesis I
Pathway class: CMP-3-deoxy-D-manno-octulosonate Biosynthesis
Linked pathways: CMP-3-deoxy-β-D-manno-octulosonate -> Kdo transfer to lipid IVA I
Evidence in the reference record: experimental

Summary (from the reference record of this pathway):
This pathway is almost identical to CMP-KDO biosynthesis II (from D-arabinose 5-phosphate), were it not for the first step (D-arabinose 5-phosphate ← D-ribulose 5-phosphate) which has not been shown to exist in plants yet. The existence of a potential arabinose 5-phosphate isomerase has however been postulated, and a gene sharing sequence homology with the E. coli gene (kdsD) encoding this enzyme has been brought forward [PMID 15070398].

Reaction steps:
1. D-ribulose 5-phosphate => aldehydo-D-arabinose 5-phosphate (EC 5.3.1.13; DARAB5PISOM-RXN)
   enzyme: D-arabinose 5-phosphate isomerase, encoded by SME2.5_00088.1_G00001.1
2. aldehydo-D-arabinose 5-phosphate <=> D-arabinofuranose 5-phosphate (RXN-16804; spontaneous)
3. D-arabinofuranose 5-phosphate + H2O + phosphoenolpyruvate => 3-deoxy-D-manno-octulosonate 8-phosphate + phosphate (EC 2.5.1.55; KDO-8PSYNTH-RXN)
   enzyme: 3-deoxy-D-manno-octulosonate 8-phosphate synthase, encoded by SME2.5_00256.1_G00005.1
4. 3-deoxy-D-manno-octulosonate 8-phosphate + H2O => 3-deoxy-α-D-manno-2-octulosonate + phosphate (EC 3.1.3.45; KDO-8PPHOSPHAT-RXN)
   no enzyme is linked to this step in the database
5. 3-deoxy-α-D-manno-2-octulosonate + CTP => CMP-3-deoxy-β-D-manno-octulosonate + diphosphate (EC 2.7.7.38; CPM-KDOSYNTH-RXN)
   enzyme: 3-deoxy-manno-octulosonate cytidylyltransferase, encoded by SME2.5_01078.1_G00011.1, SME2.5_00017.1_G00021.1

Genes (4): SME2.5_00088.1_G00001.1, SME2.5_00256.1_G00005.1, SME2.5_01078.1_G00011.1, SME2.5_00017.1_G00021.1
